# Shigellosis - Proteus hauseri
KEGG pathway phau05131
Organism: Proteus hauseri (Prokaryotes > Bacteria > Enterobacteria > Proteus)
Derived from the reference map by orthology, which does not show that the pathway is active here.
Class: Human Diseases > Infectious disease: bacterial

[Genes]
* PH4a_17760: flagellin FliC [K02406]
* PH4a_17765: flagellin FliC [K02406]
* PH4a_17770: flagellin FliC [K02406]
* PH4a_05035: EscF/YscF/HrpA family type III secretion system needle major subunit [K03221]
* PH4a_08210: adhesin [K07345]
* PH4a_08225: type 1 fimbrial protein [K07345]
* PH4a_08775: hypothetical protein [K07345]
* PH4a_08840: fimbrial protein [K07345]
* PH4a_08905: type 1 fimbrial protein [K07345]
* PH4a_15965: type 1 fimbrial protein [K07345]
* PH4a_16525: fimbrial protein [K07345]
* PH4a_04955: cell division protein [K13285]
* PH4a_04925: hypothetical protein [K13287]
* PH4a_04940: hypothetical protein [K13287]
* PH4a_04945: hypothetical protein [K13287]
* PH4a_05040: type III secretion protein [K22487]
